Biotin metabolism - Curtobacterium sp. BH-2-1-1
KEGG pathway cub00780
Organism: Curtobacterium sp. BH-2-1-1 (Prokaryotes > Bacteria > Actinomycetota > Curtobacterium)
Derived from the reference map by orthology, which does not show that the pathway is active here.
Class: Metabolism > Metabolism of cofactors and vitamins

[Reactions]
- Malonyl-[acp] methyl ester => 3-Ketoglutaryl-[acp] methyl ester. Malonyl-[acp] methyl ester + Malonyl-[acyl-carrier protein] <=> 3-Ketoglutaryl-[acp] methyl ester + CO2 + Acyl-carrier protein (R10115, EC 2.3.1.179). Catalysed by 3-oxoacyl-[acyl-carrier-protein] synthase II: BJK06_16005, BJK06_17695.
- 3-Ketoglutaryl-[acp] methyl ester => 3-Hydroxyglutaryl-[acp] methyl ester. 3-Ketoglutaryl-[acp] methyl ester + NADPH + H+ <=> 3-Hydroxyglutaryl-[acp] methyl ester + NADP+ (R10116, EC 1.1.1.100). Catalysed by 3-oxoacyl-[acyl-carrier protein] reductase: BJK06_11190, BJK06_11415, BJK06_12805, BJK06_15000.
- Glutaryl-[acp] methyl ester => 3-Ketopimeloyl-[acp] methyl ester. Glutaryl-[acp] methyl ester + Malonyl-[acyl-carrier protein] <=> 3-Ketopimeloyl-[acp] methyl ester + CO2 + Acyl-carrier protein (R10119, EC 2.3.1.179). Catalysed by 3-oxoacyl-[acyl-carrier-protein] synthase II: BJK06_16005, BJK06_17695.
- 3-Ketopimeloyl-[acp] methyl ester => 3-Hydroxypimeloyl-[acp] methyl ester. 3-Ketopimeloyl-[acp] methyl ester + NADPH + H+ <=> 3-Hydroxypimeloyl-[acp] methyl ester + NADP+ (R10120, EC 1.1.1.100). Catalysed by 3-oxoacyl-[acyl-carrier protein] reductase: BJK06_11190, BJK06_11415, BJK06_12805, BJK06_15000.
- Biotin => Biotinyl-5'-AMP. ATP + Biotin <=> Diphosphate + Biotinyl-5'-AMP (R01074, EC 6.3.4.15). Catalysed by BirA family transcriptional regulator, biotin operon repressor / biotin---[acetyl-CoA-carboxylase] ligase: BJK06_14425.
- Biotinyl-5'-AMP => Holo-[carboxylase]. Biotinyl-5'-AMP + Apo-[carboxylase] <=> AMP + Holo-[carboxylase] (R05145, EC 6.3.4.15). Catalysed by BirA family transcriptional regulator, biotin operon repressor / biotin---[acetyl-CoA-carboxylase] ligase: BJK06_14425.
